Lipopolysaccharide Biosynthesis / Recycling in Hydrogenophaga intermedia S1
Subsystem of EMBL GEMs Hydrogenophaga intermedia S1, a genome-scale metabolic model of Hydrogenophaga intermedia S1. It holds 44 reactions and 22 genes.
The model file names no subsystems; reactions are grouped by the subsystem or pathway that their identifiers have in BiGG, VMH, KEGG or MetaCyc, so a group may be only a fragment of its pathway.

- D-Arabinose 5-phosphate + H2O + Phosphoenolpyruvate → 3-Deoxy-D-manno-octulosonate 8-phosphate + Phosphate in the cytosol. 3-deoxy -D-manno-octulosonic -acid 8-phosphate synthase (EC 2.5.1.55), encoded by WP_009519129.1.
- H2O + 3-Deoxy-D-manno-octulosonate 8-phosphate → 3-Deoxy-D-manno-2-octulosonate + Phosphate in the cytosol. 3-deoxy-manno-octulosonate-8-phosphatase (EC 3.1.3.45), encoded by WP_009516941.1.
- CTP + 3-Deoxy-D-manno-2-octulosonate → CMP-3-deoxy-D-manno-octulosonate + Diphosphate in the cytosol. 3-deoxy-manno-octulosonate cytidylyltransferase (EC 2.7.7.38), encoded by WP_081921879.1.
- CMP-3-deoxy-D-manno-octulosonate + 2,3,2'3'-Tetrakis(beta-hydroxymyristoyl)-D-glucosaminyl-1,6-beta-D-glucosamine 1,4'-bisphosphate → CMP + H+ + KDO-lipid IV(A) in the cytosol. 3-deoxy-D-manno-octulosonic acid transferase (EC 2.4.99.12), encoded by WP_081921922.1.
- CMP-3-deoxy-D-manno-octulosonate + KDO-lipid IV(A) → CMP + H+ + KDO(2)-lipid IV(A) in the cytosol. 3-deoxy-D-manno-octulosonic acid transferase (EC 2.4.99.13), encoded by WP_081921922.1.
- Dodecanoyl-ACP (n-C12:0ACP) + KDO(2)-lipid IV(A) → Acyl carrier protein + KDO(2)-lipid IV(A) with laurate in the cytosol. Endotoxin Synthesis (lauroyl transferase) (EC 2.3.1.241), encoded by WP_009516440.1 or WP_009516441.1.
- (R)-3-Hydroxytetradecanoyl-[acyl-carrier protein] + UDP-N-acetyl-D-glucosamine ⇌ Acyl carrier protein + UDP-3-O-(3-hydroxytetradecanoyl)-N-acetylglucosamine in the cytosol. UDP-N-acetylglucosamine acyltransferase (EC 2.3.1.129), encoded by WP_009517563.1 or (WP_009517563.1 and WP_009518793.1).
- H2O + UDP-3-O-(3-hydroxytetradecanoyl)-N-acetylglucosamine → Acetate + UDP-3-O-(3-hydroxytetradecanoyl)-D-glucosamine in the cytosol. UDP-3-O-acetylglucosamine deacetylase (EC 3.5.1.108), encoded by WP_035623146.1.
- (R)-3-Hydroxytetradecanoyl-[acyl-carrier protein] + UDP-3-O-(3-hydroxytetradecanoyl)-D-glucosamine → Acyl carrier protein + H+ + UDP-2,3-bis(3-hydroxytetradecanoyl)glucosamine in the cytosol. UDP-3-O-(3-hydroxymyristoyl)glucosamine acyltransferase (EC 2.3.1.191), encoded by WP_009517561.1.
- 2,3-Bis(3-hydroxytetradecanoyl)-beta-D-glucosaminyl 1-phosphate + UDP-2,3-bis(3-hydroxytetradecanoyl)glucosamine → H+ + Lipid A Disaccharide + UDP in the cytosol. Lipid A disaccaride synthase (EC 2.4.1.182), encoded by WP_035620663.1.
- ATP + Lipid A Disaccharide → ADP + H+ + 2,3,2'3'-Tetrakis(beta-hydroxymyristoyl)-D-glucosaminyl-1,6-beta-D-glucosamine 1,4'-bisphosphate in the cytosol. Tetraacyldisaccharide 4'kinase (EC 2.7.1.130), encoded by WP_009515774.1.
- H2O + UDP-2,3-bis(3-hydroxytetradecanoyl)glucosamine → 2 H+ + 2,3-Bis(3-hydroxytetradecanoyl)-beta-D-glucosaminyl 1-phosphate + UMP in the cytosol. UDP-sugar hydrolase (EC 3.6.1.54), encoded by WP_009517123.1 or WP_009520111.1.
- KDO(2)-lipid IV(A) with laurate + Myristoyl-ACP (n-C14:0ACP) → Acyl carrier protein + KDO(2)-lipid (A) in the cytosol. Endotoxin Synthesis (myristoyl transferase) (EC 2.3.1.243), no gene assigned.
- ADP-L-glycero-D-manno-heptose + KDO(2)-lipid (A) → ADP + H+ + Heptosyl-kdo2-lipidA in the cytosol. Heptosyltransferase I (LPS core synthesis) (EC 2.4), no gene assigned.
- ADP-L-glycero-D-manno-heptose + Heptosyl-kdo2-lipidA → ADP + H+ + Heptosyl-heptosyl-kdo2-lipidA in the cytosol. Heptosyltransferase II (LPS core synthesis) (EC 2), no gene assigned.
- ATP + Heptosyl-heptosyl-kdo2-lipidA → ADP + H+ + Phospho-heptosyl-heptosyl-kdo2-lipidA in the cytosol. LPS heptose kinase I (LPS core synthesis), no gene assigned.
- ADP-L-glycero-D-manno-heptose + Phospho-heptosyl-heptosyl-kdo2-lipidA → ADP + H+ + Heptosyl-phospho-heptosyl-heptosyl-kdo2-lipidA in the cytosol. Heptosyltransferase III (LPS core synthesis), no gene assigned.
- ATP + Heptosyl-phospho-heptosyl-heptosyl-kdo2-lipidA → ADP + H+ + Phospho-heptosyl-phospho-heptosyl-heptosyl-kdo2-lipidA in the cytosol. LPS heptose kinase II (LPS core synthesis), no gene assigned.
- CMP-3-deoxy-D-manno-octulosonate + Phospho-heptosyl-phospho-heptosyl-heptosyl-kdo2-lipidA → CMP + H+ + Kdo-phospho-heptosyl-phospho-heptosyl-heptosyl-kdo2-lipidA in the cytosol. 3-deoxy-D-manno-octulosonic acid transferase III (LPS core biosynthesis), no gene assigned.
- DTDP-L-rhamnose + Kdo-phospho-heptosyl-phospho-heptosyl-heptosyl-kdo2-lipidA → DTDP + H+ + Inner core oligosaccharide lipid A (E coli) in the cytosol. Rhamnosyltransferase I (LPS core biosynthesis), no gene assigned.
- Inner core oligosaccharide lipid A (E coli) + UDPglucose → Glucosyl-inner core oligosaccharide lipid A + H+ + UDP in the cytosol. Glucosyltransferase I (LPS core synthesis), encoded by WP_009518454.1.
- Glucosyl-inner core oligosaccharide lipid A + UDPglucose → Galactosyl-glucosyl-inner core oligosaccharide lipid A + H+ + UDP in the cytosol. Galactosyltransferase I (LPS core synthesis), no gene assigned.
- Galactosyl-glucosyl-inner core oligosaccharide lipid A + UDPglucose → Glucosyl-galactosyl-glucosyl-inner core oligosaccharide lipid A + H+ + UDP in the cytosol. Glucosyltransferase II (LPS core synthesis), no gene assigned.
- Glucosyl-galactosyl-glucosyl-inner core oligosaccharide lipid A + UDPglucose → Glucosyl-glucosyl-galactosyl-glucosyl-inner core oligosaccharide lipid A + H+ + UDP in the cytosol. Glucosyltransferase III (LPS core synthesis), no gene assigned.
- ADP-L-glycero-D-manno-heptose + Glucosyl-glucosyl-galactosyl-glucosyl-inner core oligosaccharide lipid A → ADP + Core oligosaccharide lipid A + H+ in the cytosol. Heptosyltransferase IV (LPS core synthesis) (EC 2.4.1.56), no gene assigned.
- ATP [cytosol] + Core oligosaccharide lipid A [cytosol] + H2O [cytosol] → ADP [cytosol] + H+ [cytosol] + Phosphate [cytosol] + Core oligosaccharide lipid A [periplasm]. Core oligosaccharide lipid A transport via ABC system (periplasm), encoded by WP_009515832.1.
- Core oligosaccharide lipid A [periplasm] → Core oligosaccharide lipid A [extracellular space]. Core oligosaccharide lipid A transport via vector (periplasm to extracellular), no gene assigned.
- ATP [cytosol] + H2O [cytosol] + KDO(2)-lipid (A) [cytosol] → ADP [cytosol] + H+ [cytosol] + Phosphate [cytosol] + KDO(2)-lipid (A) [periplasm]. Lipid A transport via ABC system (periplasm), encoded by WP_009515832.1 or WP_009518007.1.
- KDO(2)-lipid (A) + Phosphatidylethanolamine (dihexadec-9enoyl, n-C16:1) → 1,2-Diacyl-sn-glycerol (dihexadec-9-enoyl, n-C16:1) + Phosphoethanolamine KDO(2)-lipid (A) in the periplasm. Phosphoethanolamine transferase (c-C16:1), encoded by WP_009515937.1.
- Phosphoethanolamine KDO(2)-lipid (A) [periplasm] → Phosphoethanolamine KDO(2)-lipid (A) [extracellular space]. Phosphoethanolamine lipid A transport via vector (periplasm to extracellular), no gene assigned.
- KDO(2)-lipid (A) + Phosphatidylethanolamine (dioctadec-11-enoyl, n-C18:1) → 1,2-Diacyl-sn-glycerol (dioctadec-11-enoyl, n-C18:1) + Phosphoethanolamine KDO(2)-lipid (A) in the periplasm. Phosphoethanolamine transferase (c-C16:1), encoded by WP_009515937.1.
- Cis-hexadec-9-enoyl-[acyl-carrier protein] (n-C16:1) + KDO(2)-lipid IV(A) → Acyl carrier protein + KDO(2)-lipid IV(A) with palmitoleoyl in the cytosol. Endotoxin Synthesis (palmitoleoyl ACP), encoded by WP_009516441.1.
- KDO(2)-lipid IV(A) with palmitoleoyl + Myristoyl-ACP (n-C14:0ACP) → Acyl carrier protein + Cold adapted KDO(2)-lipid (A) in the cytosol. Endotoxin Synthesis (myristoyl transferase), no gene assigned.
- ATP [cytosol] + H2O [cytosol] + Cold adapted KDO(2)-lipid (A) [cytosol] → ADP [cytosol] + H+ [cytosol] + Phosphate [cytosol] + Cold adapted KDO(2)-lipid (A) [periplasm]. Lipid (cold) A transport via ABC system (periplasm), encoded by WP_009515832.1.
- Cold adapted KDO(2)-lipid (A) [periplasm] → Cold adapted KDO(2)-lipid (A) [extracellular space]. Cold lipid A transport via vector (periplasm to extracellular), no gene assigned.
- Undecaprenyl phosphate + UDPgalactose → UMP + Undecaprenyl-diphosphate-galactose in the cytosol. Galactosyltransferase LPS O antigen biosynthesis, no gene assigned.
- DTDP-L-rhamnose + Undecaprenyl-diphosphate-galactose → DTDP + H+ + Undecaprenyl-diphosphate-galactose-rhamnose in the cytosol. Rhamnosyl transferase LPS O antigen biosynthesis, no gene assigned.
- GDP-D-mannose + Undecaprenyl-diphosphate-galactose-rhamnose → GDP + H+ + Undecaprenyl-diphosphate-galactose-rhamnose-mannose in the cytosol. Mannosyl transferase LPS O antigen biosynthesis, no gene assigned.
- Undecaprenyl-diphosphate-galactose-rhamnose-mannose + CDP-abequose → CDP + H+ + Undecaprenyl diphosphate galactose-rhamnose-mannose-abequose in the cytosol. Abequosyl transferase LPS O antigen biosynthesis, no gene assigned.
- Sedoheptulose 7-phosphate → D-Glycero-D-manno-heptose 7-phosphate in the cytosol. Sedoheptulose 7-phosphate isomerase (EC 5.3.1.28), encoded by WP_009516433.1 or WP_009518980.1.
- ATP + D-Glycero-D-manno-heptose 7-phosphate → ADP + D-Glycero-D-manno-heptose 1,7-bisphosphate + H+ in the cytosol. D-glycero-D-manno-heptose 7-phosphate kinase, encoded by WP_009520242.1.
- D-Glycero-D-manno-heptose 1,7-bisphosphate + H2O → D-Glycero-D-manno-heptose 1-phosphate + Phosphate in the cytosol. D-glycero-D-manno-heptose 1,7-bisphosphate phosphatase, no gene assigned.
- ATP + D-Glycero-D-manno-heptose 1-phosphate + H+ → ADP-D-glycero-D-manno-heptose + Diphosphate in the cytosol. D-glycero-D-manno-hepose 1-phosphate adenyltransferase (EC 2.7.7.70), encoded by WP_009520242.1.
- ADP-D-glycero-D-manno-heptose → ADP-L-glycero-D-manno-heptose in the cytosol. ADP-D-glycero-D-manno-heptose epimerase (EC 5.1.3.20), encoded by WP_009519555.1.